MapMan bin: Amino acid metabolism > biosynthesis > glutamate family > glutamate-derived amino acids > proline > alternative pathway > ornithine aminotransferase
Species: Davidia involucrata
Database: MapMan bin assignment (PLAZA 5.0)
Identifier: 4.1.1.1.4.2.2
Parent bin: Amino acid metabolism > biosynthesis > glutamate family > glutamate-derived amino acids > proline > alternative pathway

Genes assigned to this bin (2):
- Dinv21557
- Dinv32232
